Polypeptide chain elongation in Clostridium homopropionicum DSM 5847

Class: Protein biosynthesis. Proteins placed by automatic annotation (unreviewed entries).

Other members. Genes: efp (CLHOM_05390, A0A0L6ZD95)
